A KEGG organism pathway
Organism: Papilio polytes (common Mormon) (Eukaryotes > Animals > Insects > Lepidoptera)
Genes are placed on KEGG's reference pathway by orthology. The organism may not use every step.

## Interactions and regulation (reference wiring, genes placed by orthology)
- Col4a1 group (Col4a1, vkg, CPR146, 106106187 [COL1A], 106103565 [COL4A]) activates mys.
- LanB2/LanB1/LanA activates mys.
- Col4a1 group activates mys.
- LanB2/LanB1/LanA activates mys.
- LanB2/LanB1/LanA activates mys.
- Tsp activates mys.
- Col4a1 group activates mys.
- Col4a1 group activates the complex of 106111493 [ITGA9] + mys.
- LanB2/LanB1/LanA activates the complex of 106111493 [ITGA9] + mys.
- Tsp activates 106109106 [ITGA2B].
- LanB2/LanB1/LanA activates 106101817 [SV2] group (106101817 [SV2], 106102626 [SV2], 106102752 [SV2], 106103493 [SV2], 106104713 [SV2]).
- Col4a1 group activates mys.
- Col4a1 group activates mys.
- LanB2/LanB1/LanA activates mys.
- LanB2/LanB1/LanA activates Dg.
- 106100673 [AGRN] activates Dg.
- LanB2/LanB1/LanA activates the complex of mew + mys.

## Genes
- 106106187: collagen alpha-1(II) chain-like [K06236]
- Col4a1 (106099574): collagen alpha-1(IV) chain [K06237]
- vkg (106099575): collagen alpha-1(IV) chain [K06237]
- 106103565: collagen alpha-5(IV) chain-like [K06237]
- CPR146 (106105509): collagen alpha-1(III) chain-like isoform X1 [K06237]
- LanA (106110239): laminin subunit alpha [K06240]
- LanB1 (106103388): laminin subunit beta-1 [K05636]
- LanB2 (106110240): laminin subunit gamma-1 [K05635]
- Tsp (106102452): cartilage oligomeric matrix protein [K04659]
- 106100673: agrin-like isoform X1 [K06254]
- 106109106: integrin alpha-PS4-like [K06476]
- mew (106108435): integrin alpha-PS1 [K06583]
- 106111493: integrin alpha-9-like [K06585]
- mys (106109170): integrin beta-PS [K05719]
- 106101817: synaptic vesicle glycoprotein 2C-like [K06258]
- 106102626: synaptic vesicle glycoprotein 2B-like [K06258]
- 106102752: synaptic vesicle glycoprotein 2B-like [K06258]
- 106103493: synaptic vesicle glycoprotein 2C-like [K06258]
- 106104713: synaptic vesicle glycoprotein 2C-like [K06258]
- Dg (106102089): dystroglycan [K06265]

Name of this pathway: ECM-receptor interaction - Papilio polytes (common Mormon)
KEGG pathway ppot04512
Class: Environmental Information Processing > Signaling molecules and interaction

The extracellular matrix (ECM) consists of a complex mixture of structural and functional macromolecules and serves an important role in tissue and organ morphogenesis and in the maintenance of cell and tissue structure and function. Specific interactions between cells and the ECM are mediated by transmembrane molecules, mainly integrins and perhaps also proteoglycans, CD36, or other cell-surface-associated components. These interactions lead to a direct or indirect control of cellular activities such as adhesion, migration, differentiation, proliferation, and apoptosis. In addition, integrins function as mechanoreceptors and provide a force-transmitting physical link between the ECM and the cytoskeleton. Integrins are a family of glycosylated, heterodimeric transmembrane adhesion receptors that consist of noncovalently bound alpha- and beta-subunits.
